Polypeptide chain elongation in Yoonia vestfoldensis SKA53

Class: Protein biosynthesis. Proteins placed by automatic annotation (unreviewed entries).

Other members. Genes: efp (SKA53_15286, A3V5K5)
